Organism: Solanum lycopersicum
Source: MapMan bin assignment (MapMan store resource 539)

Genes assigned to this bin (1):
- LOC101249537 (cytosolic Fe-S cluster assembly factor NBP35)

MapMan bin: Coenzyme metabolism > iron-sulfur cluster assembly machinery > cytosolic CIA system > assembly phase > scaffold protein (NBP35)
Identifier: 7.11.3.1.2
Parent bin: Coenzyme metabolism > iron-sulfur cluster assembly machinery > cytosolic CIA system > assembly phase
